Organism: Mus musculus
Source: Rat Genome Database disease ontology annotations
Evidence codes: ISO sequence orthology

Genes annotated directly (1):
- Hoxd13 (homeobox D13): ISO from OMIM; ISO from ClinVar PMID:22233338; ISO from CTD PMID:24239177

Disease: brachydactyly-syndactyly syndrome
A syndrome that is characterized by brachydactyly and syndactyly, has material basis in heterozygous mutation in the HOXD13 gene on chromosome 2q31.
Identifier: DOID:0050689
Synonyms: BDSD
Parent terms: is a brachydactyly; is a autosomal dominant disease; is a syndactyly; is a syndrome
